PHAs Metabolism in Aquisalimonas asiatica CGMCC 1 6291
Subsystem of EMBL GEMs Aquisalimonas asiatica CGMCC 1 6291, a genome-scale metabolic model of Aquisalimonas asiatica CGMCC 1 6291. It holds 24 reactions and 3 genes.
The model file names no subsystems; reactions are grouped by the subsystem or pathway that their identifiers have in BiGG, VMH, KEGG or MetaCyc, so a group may be only a fragment of its pathway.

- (R)-3-Hydroxydecanoyl-[acyl-carrier protein] + CoA <=> Acyl carrier protein + (R)-Hydroxydecanoyl-CoA in the cytosol. 3 Hydroxyacyl ACPCoA Transacylase, no gene assigned.
- (R)-3-Hydroxydodecanoyl-[acyl-carrier protein] + CoA <=> Acyl carrier protein + (R)-3-Hydroxydodecanoyl-CoA in the cytosol. 3 Hydroxyacyl ACPCoA Transacylase, no gene assigned.
- (R)-3-Hydroxytetradecanoyl-[acyl-carrier protein] + CoA <=> Acyl carrier protein + (R)-3-hydroxytetradecanoyl-coa in the cytosol. 3 Hydroxyacyl ACPCoA Transacylase, no gene assigned.
- (R)-3-Hydroxyhexanoyl-[acyl-carrier protein] + CoA <=> Acyl carrier protein + (R)-Hydroxyhexanoyl-CoA in the cytosol. 3 Hydroxyacyl ACPCoA Transacylase, no gene assigned.
- (R)-3-Hydroxyoctanoyl-[acyl-carrier protein] + CoA <=> Acyl carrier protein + (R)-Hydroxyoctanoyl-CoA in the cytosol. 3 Hydroxyacyl ACPCoA Transacylase, no gene assigned.
- (R)-Hydroxyoctanoyl-CoA + Medium-chain length Polyhydroxyalkanoate growing. => CoA + C8:0-Medium-chain length Polyhydroxyalkanoate. in the cytosol. PHAPC80, encoded by WP_091641796.1.
- CoA + C8:0-Medium-chain length Polyhydroxyalkanoate. => (R)-Hydroxyoctanoyl-CoA + Medium-chain length Polyhydroxyalkanoate growing. in the cytosol. DPHAPC80, encoded by WP_091639390.1.
- 3-Oxooctanoyl-CoA + H+ + NADPH <=> NADP+ + (R)-Hydroxyoctanoyl-CoA in the cytosol. 3R  3 Hydroxyacyl CoANADP oxidoreductase (EC 1.1.1.36), encoded by WP_091639677.1.
- (R)-Hydroxydecanoyl-CoA + Medium-chain length Polyhydroxyalkanoate growing. => CoA + C10:0-Medium-chain length Polyhydroxyalkanoate. in the cytosol. PHAPC100, encoded by WP_091641796.1.
- CoA + C10:0-Medium-chain length Polyhydroxyalkanoate. => (R)-Hydroxydecanoyl-CoA + Medium-chain length Polyhydroxyalkanoate growing. in the cytosol. DPHAPC100, encoded by WP_091639390.1.
- 3-Oxodecanoyl-CoA + H+ + NADPH <=> NADP+ + (R)-Hydroxydecanoyl-CoA in the cytosol. 3R  3 Hydroxyacyl CoANADP oxidoreductase (EC 1.1.1.36), encoded by WP_091639677.1.
- (R)-3-Hydroxydodecanoyl-CoA + Medium-chain length Polyhydroxyalkanoate growing. => CoA + C12:0-Medium-chain length Polyhydroxyalkanoate. in the cytosol. PHAPC120, encoded by WP_091641796.1.
- CoA + C12:0-Medium-chain length Polyhydroxyalkanoate. => (R)-3-Hydroxydodecanoyl-CoA + Medium-chain length Polyhydroxyalkanoate growing. in the cytosol. DPHAPC120, encoded by WP_091639390.1.
- 3-Oxododecanoyl-CoA + H+ + NADPH <=> NADP+ + (R)-3-Hydroxydodecanoyl-CoA in the cytosol. R  Hydroxyacyl CoANADP oxidoreductase, encoded by WP_091639677.1.
- (R)-Hydroxydodecanoyl-5-en-CoA + Medium-chain length Polyhydroxyalkanoate growing. => CoA + C12:1-Medium-chain length Polyhydroxyalkanoate. in the cytosol. PHAPC121, encoded by WP_091641796.1.
- CoA + C12:1-Medium-chain length Polyhydroxyalkanoate. => (R)-Hydroxydodecanoyl-5-en-CoA + Medium-chain length Polyhydroxyalkanoate growing. in the cytosol. DPHAPC121, encoded by WP_091639390.1.
- (R)-3-hydroxytetradecanoyl-coa + Medium-chain length Polyhydroxyalkanoate growing. => CoA + C14:0-Medium-chain length Polyhydroxyalkanoate. in the cytosol. PHAPC140, encoded by WP_091641796.1.
- CoA + C14:0-Medium-chain length Polyhydroxyalkanoate. => (R)-3-hydroxytetradecanoyl-coa + Medium-chain length Polyhydroxyalkanoate growing. in the cytosol. DPHAPC140, encoded by WP_091639390.1.
- 3-Oxotetradecanoyl-CoA + H+ + NADPH <=> NADP+ + (R)-3-hydroxytetradecanoyl-coa in the cytosol. 3R  3 Hydroxyacyl CoANADP oxidoreductase (EC 1.1.1.36), encoded by WP_091639677.1.
- (R)-3-hydroxy-cis-myristol-7-eoyl-CoA + Medium-chain length Polyhydroxyalkanoate growing. => CoA + C14:1-Medium-chain length Polyhydroxyalkanoate. in the cytosol. PHAPC141, encoded by WP_091641796.1.
- CoA + C14:1-Medium-chain length Polyhydroxyalkanoate. => (R)-3-hydroxy-cis-myristol-7-eoyl-CoA + Medium-chain length Polyhydroxyalkanoate growing. in the cytosol. DPHAPC141, encoded by WP_091639390.1.
- (R)-Hydroxyhexanoyl-CoA + Medium-chain length Polyhydroxyalkanoate growing. => CoA + C6:0-Medium-chain length Polyhydroxyalkanoate in the cytosol. PHAPC60, encoded by WP_091641796.1.
- CoA + C6:0-Medium-chain length Polyhydroxyalkanoate => (R)-Hydroxyhexanoyl-CoA + Medium-chain length Polyhydroxyalkanoate growing. in the cytosol. DPHAPC60, encoded by WP_091639390.1.
- 3-Oxohexanoyl-CoA + H+ + NADPH <=> NADP+ + (R)-Hydroxyhexanoyl-CoA in the cytosol. 3R  3 Hydroxyacyl CoANADP oxidoreductase (EC 1.1.1.36), encoded by WP_091639677.1.